Starch and sucrose metabolism in Citrobacter telavivensis
Subsystem of 2653933.3 (emmamglass/ProbioticsAndWomensHealth), a genome-scale metabolic model of Citrobacter telavivensis. It holds 21 reactions and 42 genes.
The model file names no subsystems; reactions are grouped by the subsystem or pathway that their identifiers have in BiGG, VMH, KEGG or MetaCyc, so a group may be only a fragment of its pathway.
Identifiers like cama:F384_18650 are KEGG genes, often of other species, which seem to stand in for this genome's matching genes.

- Glucose-1-phosphate + Amylose ⇌ Starch + Phosphate in the cytosol. 1,4-alpha-D-Glucan:orthophosphate alpha-D-glucosyltransferase (EC 2.4.1.1), encoded by cama:F384_18650 or cama:F384_18540 or cama:F384_18545 or cfar:CI104_01565.
- D-Glucoside + H2O ⇌ ROH + D-Glucose in the cytosol. D-Glucoside glucohydrolase (EC 3.2.1.21), encoded by cama:F384_11380 or mfol:DXT68_14260 or now:GBF35_11770 or noa:BKM31_32915.
- H2O + TRHL ⇌ 2 D-Glucose in the cytosol. Alpha,Alpha-Trehalase (Vacuolar) (EC 3.2.1.28), encoded by cama:F384_08485 or cama:F384_19060.
- CELB + H2O ⇌ 2 beta-D-Glucose in the cytosol. Cellobiose Glucohydrolase (EC 3.2.1.21), encoded by cama:F384_11380 or mfol:DXT68_14260 or now:GBF35_11770 or noa:BKM31_32915.
- Brachiose + H2O ⇌ beta-D-Glucose + ALPHA-D-GLUCOSE in the cytosol. Isomaltose 6-alpha-D-glucanohydrolase (EC 3.2.1.10), encoded by cbe:Cbei_0735.
- Glucose-1-phosphate + beta-D-Glucose → beta-Cellobiose + Phosphate in the cytosol. Cellobiose:Phosphate Alpha-D-Glucosyltransferase (EC 2.4.1.20), encoded by aprs:BI364_09025.
- Maltose + H2O ⇌ 2 ALPHA-D-GLUCOSE in the cytosol. maltose glucohydrolase (EC 3.2.1.20), encoded by laci:CW733_16145 or ane:AN27039_2097 or cama:F384_01675 or anm:GFC28_1849 or fgg:FSB75_01325 or hor:Hore_03670 or sna:Snas_3307.
- H2O + Sucrose ⇌ FRUCTOSE + ALPHA-D-GLUCOSE in the cytosol. R06088 (EC 3.2.1.20, 3.2.1.26, 3.2.1.48), encoded by laci:CW733_16145 or ane:AN27039_2097 or cfar:CI104_22250 or cama:F384_01675 or anm:GFC28_1849 or kpj:N559_3834 or fgg:FSB75_01325 or cfar:CI104_24500 or hor:Hore_03670 or sna:Snas_3307.
- H2O + maltose-6-phosphate ⇌ ALPHA-D-GLUCOSE + 6-O-phosphonato-alpha-D-glucopyranose in the cytosol. Maltose-6'-phosphate 6-phosphoglucohydrolase (EC 3.2.1.122), encoded by cfar:CI104_00100.
- H2O + Trehalose 6-phosphate ⇌ ALPHA-D-GLUCOSE + 6-O-phosphonato-alpha-D-glucopyranose in the cytosol. Alpha,Alpha-Trehalose-6-Phosphate Phosphoglucohydrolase (EC 3.2.1.122), encoded by cfar:CI104_00100 or cama:F384_24450.
- UDP-glucose + 6-O-phosphonato-alpha-D-glucopyranose ⇌ UDP + Trehalose 6-phosphate in the cytosol. Udpglucose:D-Glucose-6-Phosphate 1-Alpha-D-Glucosyltransferase, Nucleus (EC 2.4.1.15), encoded by cfar:CI104_15570.
- TRHL + Protein N-pros-phosphohistidine ⇌ Trehalose 6-phosphate + Protein histidine in the cytosol. rxn11965 (EC 2.7.1.69), encoded by sty:STY2670 or cama:F384_24455.
- H2O + Trehalose 6-phosphate ⇌ Phosphate + TRHL in the cytosol. R06228 (EC 3.1.3.12), encoded by cama:F384_09225.
- Maltose + Protein N-pros-phosphohistidine ⇌ maltose-6-phosphate + Protein histidine in the cytosol. Protein-N(pai)-phosphohistidine:sugar N(pai)-phosphotransferase (EC 2.7.1.69), encoded by sty:STY2670 or cfar:CI104_00425 or cfq:C2U38_10575 or cfar:CI104_00095 or cfar:CI104_12555.
- Sucrose + Protein N-pros-phosphohistidine ⇌ 6-Phosphosucrose + Protein histidine in the cytosol. R06212 (EC 2.7.1.69), encoded by cama:F384_14065.
- H2O + 6-Phosphosucrose ⇌ D-glucose-6-phosphate + D-Fructose in the cytosol. Beta-Fructofuranosidase (EC 3.2.1.26), encoded by cfar:CI104_22250 or kpj:N559_3834.
- H2O + 6-Phosphosucrose → Phosphate + Sucrose in the cytosol. Sucrose-Phosphatase (EC 3.1.3.24), encoded by nwr:E3U44_09995.
- ATP + FRUCTOSE ⇌ ADP + H+ + 6-O-phosphonato-beta-D-fructofuranose in the cytosol. Hexokinase (EC 2.7.1.1, 2.7.1.4), encoded by yro:CH64_3179 or cfar:CI104_06115 or cfar:CI104_22245.
- beta-D-Glucose 1-phosphate ⇌ beta-D-Glucose 6-phosphate in the cytosol. beta-D-Glucose 1-phosphate 1,6-phosphomutase (EC 5.4.2.6), encoded by ttr:Tter_0876 or sphz:E3D81_08055.
- UDPglucuronate ⇌ UDPgalacturonate in the cytosol. UDP glucuronic epimerase (EC 5.1.3.6), encoded by bsh:BSU6051_30870 or deo:CAY53_10930.
- ATP + Glucose-1-phosphate → ADPglucose + PPi in the cytosol. Adenosine Diphosphate Glucose Pyrophosphorylase (EC 2.7.7.27), encoded by cama:F384_18645.

Genes: cama:F384_18650, cama:F384_18540, cama:F384_18545, cfar:CI104_01565, cama:F384_11380, mfol:DXT68_14260, now:GBF35_11770, noa:BKM31_32915, laci:CW733_16145, ane:AN27039_2097, cama:F384_01675, anm:GFC28_1849, fgg:FSB75_01325, hor:Hore_03670, sna:Snas_3307, cfar:CI104_22250, kpj:N559_3834, cfar:CI104_24500, sty:STY2670, cama:F384_24455, cfar:CI104_00425, cfq:C2U38_10575, cfar:CI104_00095, cfar:CI104_12555, cfar:CI104_15570, cama:F384_14065, yro:CH64_3179, cfar:CI104_06115, cfar:CI104_22245, cama:F384_08485, cama:F384_19060, nwr:E3U44_09995, cbe:Cbei_0735, aprs:BI364_09025, ttr:Tter_0876, sphz:E3D81_08055, cfar:CI104_00100, cama:F384_24450, bsh:BSU6051_30870, deo:CAY53_10930, cama:F384_18645, cama:F384_09225